# Lipid metabolism > sphingolipid biosynthesis > delta-4 sphingolipid desaturase (DSD)

Organism: Hordeum vulgare
Source: MapMan bin assignment (PLAZA 5.0)

Genes assigned to this bin (1):
- Horvu_MOREX_2H01G555400

Identifier: 5.4.5
Parent bin: Lipid metabolism > sphingolipid biosynthesis
